Methionine Metabolism in Epibacterium ulvae U95
Subsystem of EMBL GEMs Epibacterium ulvae U95, a genome-scale metabolic model of Epibacterium ulvae U95. It holds 18 reactions and 13 genes.
The model file names no subsystems; reactions are grouped by the subsystem or pathway that their identifiers have in BiGG, VMH, KEGG or MetaCyc, so a group may be only a fragment of its pathway.

1. Homoserine O trans acetylase, EC 2.3.1.31
   Acetyl-CoA + L-Homoserine <-> CoA + O Acetyl L homoserine  (cytosol)
   Genes: WP_090217351.1

2. O acetylhomoserine  thiol  lyase, EC 2.5.1.49
   Hydrogen sulfide + O Acetyl L homoserine -> Acetate + H+ + L-Homocysteine  (cytosol)
   Genes: WP_090218896.1

3. Adenosylhomocysteinase, EC 3.3.1.1
   S-Adenosyl-L-homocysteine + H2O <-> Adenosine + L-Homocysteine  (cytosol)
   Genes: WP_090220937.1

4. Methionine synthase, EC 2.1.1.13
   5-Methyltetrahydrofolate + L-Homocysteine -> H+ + L-Methionine + 5,6,7,8-Tetrahydrofolate  (cytosol)
   Genes: WP_090217231.1 or WP_090217489.1

5. Methionine adenosyltransferase, EC 2.5.1.6
   ATP + H2O + L-Methionine -> S-Adenosyl-L-methionine + Phosphate + Diphosphate  (cytosol)
   Genes: WP_090215174.1

6. Cytosine 5 methyltransferase, EC 2.1.1.37
   S-Adenosyl-L-methionine + Cytosine <-> S-Adenosyl-L-homocysteine + H+ + 5-Methylcytosine  (cytosol)

7. Methionine g lyase, EC 4.4.1.11
   H2O + L-Methionine -> 2-Oxobutanoate + Ammonium + Methanethiol  (cytosol)
   Genes: WP_090218894.1 or WP_090218896.1

8. Methionine oxidation (spontaneous)
   Hydrogen peroxide + L-Methionine -> H2O + L-Methionine Sulfoxide  (cytosol)
   Genes: none (spontaneous)

9. L-methionine-S-oxide reductase, EC 1.8.4.14
   L-Methionine Sulfoxide + Reduced thioredoxin -> H2O + L-Methionine + Oxidized thioredoxin  (cytosol)
   Genes: WP_090218806.1 or WP_090218808.1

10. Methionine oxidation 2 (spontaneous)
   Hydrogen peroxide + L-Methionine -> H2O + L-methionine-R-sulfoxide  (cytosol)
   Genes: none (spontaneous)

11. L-methionine-R-sulfoxide reductase, EC 1.8.4.14
   L-methionine-R-sulfoxide + Reduced thioredoxin -> H2O + L-Methionine + Oxidized thioredoxin  (cytosol)
   Genes: WP_090218808.1

12. Metb1, EC 2.5.1.48
   L-Cysteine + O Acetyl L homoserine -> Acetate + L-Cystathionine + H+  (cytosol)
   Genes: WP_090218896.1

13. Cystathionine g lyase, EC 4.4.1.1
   L-Cystathionine + H2O -> 2-Oxobutanoate + L-Cysteine + Ammonium  (cytosol)
   Genes: WP_090215461.1 or WP_090218896.1

14. O-succinylhomoserine lyase (L-cysteine), EC 2.5.1.48
   L-Cysteine + O-Succinyl-L-homoserine -> L-Cystathionine + H+ + Succinate  (cytosol)
   Genes: WP_090215461.1 or WP_090218896.1 or (WP_090215461.1 and WP_090216196.1)

15. Cystathionine b-lyase, EC 4.4.1.8
   L-Cystathionine + H2O -> L-Homocysteine + Ammonium + Pyruvate  (cytosol)
   Genes: WP_090215461.1 or WP_090218627.1 or WP_090220320.1

16. Homoserine O-succinyltransferase, EC 2.3.1.46
   L-Homoserine + Succinyl-CoA -> CoA + O-Succinyl-L-homoserine  (cytosol)
   Genes: WP_090217351.1

17. O-succinylhomoserine lyase (H2S), EC 2.5.1.48
   Hydrogen sulfide + O-Succinyl-L-homoserine -> H+ + L-Homocysteine + Succinate  (cytosol)
   Genes: WP_090215461.1 or WP_090218896.1

18. O succinylhomoserine lyase  elimination   reversible, EC 4.2.99.9
   H2O + O-Succinyl-L-homoserine -> 2-Oxobutanoate + H+ + Ammonium + Succinate  (cytosol)
   Genes: WP_090215461.1 or WP_090218896.1 or (WP_090215461.1 and WP_090216196.1)

Genes: WP_090220937.1, WP_090218896.1, WP_090215461.1, WP_090218627.1, WP_090220320.1, WP_090217351.1, WP_090215174.1, WP_090218894.1, WP_090217231.1, WP_090217489.1, WP_090218806.1, WP_090218808.1, WP_090216196.1